Ergothioneine biosynthesis in Streptomyces fodineus

Class: Amino-acid biosynthesis. Proteins placed by automatic annotation (unreviewed entries).

Member: glutamate--cysteine ligase (EC 6.3.2.2). Genes: egtA (BFF78_04710, A0A1D7Y4T3)
  L-cysteine + L-glutamate + ATP = gamma-L-glutamyl-L-cysteine + ADP + phosphate + H(+) [RHEA:13285]
Member: L-histidine N(alpha)-methyltransferase (EC 2.1.1.44). Genes: egtD (BFF78_04725, A0A1D7Y4D0)
  L-histidine + 3 S-adenosyl-L-methionine = hercynine + 3 S-adenosyl-L-homocysteine + 3 H(+) [RHEA:38471]
Member: gamma-glutamyl hercynylcysteine S-oxide synthase (EC 1.14.99.50). Genes: egtB (BFF78_04715, A0A1D7Y4C4)
  gamma-L-glutamyl-L-cysteine + hercynine + O2 = gamma-L-glutamyl-hercynylcysteine S-oxide + H2O [RHEA:42672]
Member: gamma-glutamyl hercynylcysteine S-oxide hydrolase (EC 3.5.1.118). Genes: egtC (BFF78_04720, A0A1D7Y4D4)
  gamma-L-glutamyl-hercynylcysteine S-oxide + H2O = S-(hercyn-2-yl)-L-cysteine S-oxide + L-glutamate [RHEA:42684]
